beta-Lactam resistance - Buchnera aphidicola F009 (Myzus persicae)
KEGG pathway bapf01501
Organism: Buchnera aphidicola F009 (Myzus persicae) (Prokaryotes > Bacteria > Enterobacteria > Buchnera)
Genes are placed on KEGG's reference pathway by orthology. The organism may not use every step.
Class: Human Diseases > Drug resistance: antimicrobial

Interactions and regulation (reference wiring, genes placed by orthology):
* Key: -> activation, -| inhibition, => induced expression, =| repressed expression, --- binding, -+- dissociation, ..> indirect effect, -/- lost interaction, ... state change.
* ompf -> beta-Lactam antibiotics
* beta-Lactam antibiotics -| ftsi

Genes:
* ftsi (BUMPF009_CDS00372): Ftsi [K03587; EC 3.4.16.4]
* ompf (BUMPF009_CDS00237): outer membrane pore protein F [K09476]
